Amino sugar and nucleotide sugar metabolism - Entamoeba histolytica
KEGG pathway ehi00520
Organism: Entamoeba histolytica (Eukaryotes > Protists > Amoebozoa > Entamoeba)
Projected from a reference pathway through KEGG orthologs, so not all of it need apply to this organism.
Class: Metabolism > Glycan biosynthesis and metabolism

UDP-Glc biosynthesis, Glc => UDP-Glc (module M00549, complete in this genome):
(1) alpha-D-Glucose => alpha-D-Glucose 6-phosphate. ATP + alpha-D-Glucose <=> ADP + alpha-D-Glucose 6-phosphate (R01786, EC 2.7.1.1). Catalysed by hexokinase: 19.t00020 (EHI_098560), 77.t00021 (EHI_098290).
(2) alpha-D-Glucose 6-phosphate <=> D-Glucose 1-phosphate. D-Glucose 1-phosphate <=> alpha-D-Glucose 6-phosphate (R00959, EC 5.4.2.2). Catalysed by phosphoglucomutase: 409.t00002 (EHI_185280), 5.t00030 (EHI_110120).
(3) D-Glucose 1-phosphate <=> UDP-glucose. UTP + D-Glucose 1-phosphate <=> Diphosphate + UDP-glucose (R00289, EC 2.7.7.9). Catalysed by UTP--glucose-1-phosphate uridylyltransferase: 106.t00014 (EHI_000440).

GDP-Man biosynthesis, Man => GDP-Man (module M01015, complete in this genome):
(1) D-Mannose => D-Mannose 6-phosphate. ATP + D-Mannose <=> ADP + D-Mannose 6-phosphate (R01326, EC 2.7.1.1). Catalysed by hexokinase: 19.t00020, 77.t00021.
(2) D-Mannose 6-phosphate <=> D-Mannose 1-phosphate (R01818, EC 5.4.2.8). Catalysed by phosphomannomutase: 246.t00005 (EHI_084950); phosphomannomutase: 26.t00064 (EHI_179810).
(3) D-Mannose 1-phosphate <=> GDP-mannose. GTP + D-Mannose 1-phosphate <=> Diphosphate + GDP-mannose (R00885, EC 2.7.7.13). Catalysed by mannose-1-phosphate guanylyltransferase: 218.t00017 (EHI_052810).

UDP-GlcNAc biosynthesis, eukaryotes, Fru-6P => UDP-GlcNAc (module M00892, partly present):
(1) D-Fructose 6-phosphate => D-Glucosamine 6-phosphate. L-Glutamine + D-Fructose 6-phosphate <=> L-Glutamate + D-Glucosamine 6-phosphate (R00768, EC 2.6.1.16). Catalysed by glutamine---fructose-6-phosphate transaminase (isomerizing): 248.t00008 (EHI_029560).
(2) D-Glucosamine 6-phosphate => N-Acetyl-D-glucosamine 6-phosphate. Acetyl-CoA + D-Glucosamine 6-phosphate <=> CoA + N-Acetyl-D-glucosamine 6-phosphate (R02058, EC 2.3.1.4). Catalysed by glucosamine-phosphate N-acetyltransferase: 34.t00022 (EHI_198550), 405.t00007 (EHI_186340), 293.t00011 (EHI_080280).
(3) N-Acetyl-D-glucosamine 6-phosphate <=> N-Acetyl-alpha-D-glucosamine 1-phosphate. Reaction R08193. No gene is listed for this step.
(4) N-Acetyl-alpha-D-glucosamine 1-phosphate => UDP-N-acetyl-alpha-D-glucosamine. UTP + N-Acetyl-alpha-D-glucosamine 1-phosphate <=> Diphosphate + UDP-N-acetyl-alpha-D-glucosamine (R00416, EC 2.7.7.23). Catalysed by UDP-N-acetylglucosamine/UDP-N-acetylgalactosamine diphosphorylase: 30.t00023 (EHI_021200), 138.t00017 (EHI_039830).

Further reactions:
N-Acetyl-alpha-D-galactosamine 1-phosphate <=> UDP-N-acetyl-D-galactosamine. UTP + N-Acetyl-alpha-D-galactosamine 1-phosphate <=> Diphosphate + UDP-N-acetyl-D-galactosamine (R10183, EC 2.7.7.83). Catalysed by UDP-N-acetylglucosamine/UDP-N-acetylgalactosamine diphosphorylase: 30.t00023, 138.t00017.
D-Fructose 6-phosphate <=> D-Mannose 6-phosphate. D-Mannose 6-phosphate <=> D-Fructose 6-phosphate (R00772, EC 5.3.1.8). Catalysed by mannose-6-phosphate isomerase: 90.t00031 (EHI_162210).
alpha-D-Galactose => alpha-D-Galactose 1-phosphate. ATP + alpha-D-Galactose <=> ADP + alpha-D-Galactose 1-phosphate (R01092, EC 2.7.1.6). Catalysed by galactokinase: 349.t00010 (EHI_094100).
UDP-glucose <=> UDP-alpha-D-galactose (R00291, EC 5.1.3.2). Catalysed by UDP-glucose 4-epimerase: 226.t00013 (EHI_192050).
D-Glucosamine 6-phosphate => D-Fructose 6-phosphate. D-Glucosamine 6-phosphate + H2O <=> D-Fructose 6-phosphate + Ammonia (R00765, EC 3.5.99.6). Catalysed by glucosamine-6-phosphate deaminase: 86.t00021 (EHI_174640).
UDP-N-acetyl-alpha-D-glucosamine => Chitin. UDP-N-acetyl-alpha-D-glucosamine + Chitin <=> UDP + Chitin (R02335, EC 2.4.1.16). Catalysed by chitin synthase: 186.t00006 (EHI_170480).
Chitin => N-Acetyl-D-glucosamine. Chitin + H2O <=> N-Acetyl-D-glucosamine + Chitin (R01206, EC 3.2.1.14). Catalysed by chitinase: 128.t00013 (EHI_109890).
D-Glucosamine => D-Glucosamine 6-phosphate. ATP + D-Glucosamine <=> ADP + D-Glucosamine 6-phosphate (R01961, EC 2.7.1.1). Catalysed by hexokinase: 19.t00020, 77.t00021.
Chitin => Chitobiose. Chitin + H2O <=> Chitobiose + Chitin (R02334, EC 3.2.1.14). Catalysed by chitinase: 128.t00013.
Chitobiose => N-Acetyl-D-glucosamine. Chitobiose + H2O <=> 2 N-Acetyl-D-glucosamine (R00022, EC 3.2.1.52). Catalysed by hexosaminidase: 16.t00041 (EHI_012010), 231.t00004 (EHI_007330), 1.t00144 (EHI_148130).
alpha-D-Glucose 6-phosphate <=> beta-D-Fructose 6-phosphate (R02740, EC 5.3.1.9). Catalysed by glucose-6-phosphate isomerase: 209.t00016 (EHI_047730).
alpha-D-Glucose 6-phosphate <=> D-Fructose 6-phosphate (R13199, EC 5.3.1.9). Catalysed by glucose-6-phosphate isomerase: 209.t00016.
D-Fructose => D-Fructose 6-phosphate. ATP + D-Fructose <=> ADP + D-Fructose 6-phosphate (R00760, EC 2.7.1.1, 2.7.1.4). Catalysed by hexokinase: 19.t00020, 77.t00021; fructokinase: 133.t00007 (EHI_054510).

Modules complete in this genome:
UDP-Glc biosynthesis, Glc => UDP-Glc (M00549)
GDP-Man biosynthesis, Man => GDP-Man (M01015)
GDP-Man biosynthesis, Fru-6P => GDP-Man (M01000)
